Organism: Solanum lycopersicum
Source: MapMan bin assignment (MapMan store resource 539)

Genes assigned to this bin (1):
- LOC101254148 (uncharacterized LOC101254148)

MapMan bin: Cellular respiration > oxidative phosphorylation > ATP synthase complex > assembly > chaperone (ATP12)
Identifier: 2.4.6.3.3
Parent bin: Cellular respiration > oxidative phosphorylation > ATP synthase complex > assembly
